Terpenoid backbone biosynthesis in Subdoligranulum sp 4 3 54A2FAA
Subsystem of AGORA2 Subdoligranulum sp 4 3 54A2FAA, a genome-scale metabolic model of Subdoligranulum sp 4 3 54A2FAA, version 2.01. It holds 11 reactions and 6 genes.

1. 1-deoxy-D-xylulose 5-phosphate synthase (DXPS), EC 4.1.3.37
   Glyceraldehyde 3-phosphate + H+ + Pyruvate => CO2 + 1-deoxy-D-xylulose 5-phosphate  (cytosol)
   Genes: HMPREF1032_RS18225

2. 1-deoxy-D-xylulose reductoisomerase, reversible (DXPRIr), EC 1.1.1.267
   1-deoxy-D-xylulose 5-phosphate + H+ + NADPH <=> 2-C-methyl-D-erythritol 4-phosphate + NADP+  (cytosol)
   Genes: HMPREF1032_RS17330

3. 2-C-methyl-D-erythritol 4-phosphate cytidylyltransferase (MEPCT), EC 2.7.7.60
   2-C-methyl-D-erythritol 4-phosphate + CTP + H+ => 4-(cytidine 5-diphospho)-2-C-methyl-D-erythritol + Diphosphate  (cytosol)

4. 4-(cytidine 5-diphospho)-2-C-methyl-D-erythritol kinase (CDPMEK), EC 2.7.1.148
   4-(cytidine 5-diphospho)-2-C-methyl-D-erythritol + ATP => 2-phospho-4-(cytidine 5-diphospho)-2-C-methyl-D-erythritol + ADP + H+  (cytosol)
   Genes: HMPREF1032_RS15625

5. 2-C-methyl-D-erythritol 2,4-cyclodiphosphate synthase (MECDPS), EC 4.6.1.12
   2-phospho-4-(cytidine 5-diphospho)-2-C-methyl-D-erythritol => 2-C-methyl-D-erythritol 2,4-cyclodiphosphate + CMP  (cytosol)
   Genes: HMPREF1032_RS08405

6. 2C-methyl-D-erythritol 2,4 cyclodiphosphate dehydratase (MECDPDH2), EC 1.17.7.1
   2-C-methyl-D-erythritol 2,4-cyclodiphosphate + NADH => 1-hydroxy-2-methyl-2-(E)-butenyl 4-diphosphate + H2O + NAD+  (cytosol)
   Genes: HMPREF1032_RS17340

7. 1-hydroxy-2-methyl-2-(E)-butenyl 4-diphosphate reductase (dmpp) (DMPPS), EC 1.17.1.2
   1-hydroxy-2-methyl-2-(E)-butenyl 4-diphosphate + H+ + NADH => Dimethylallyl diphosphate + H2O + NAD+  (cytosol)

8. geranylgeranyltranstransferase (GGTT), EC 2.5.1.81
   2-trans,6-trans,10-trans-geranylgeranyl diphosphate(3-) + Isopentenyl diphosphate => all-trans-Pentaprenyl diphosphate + Diphosphate  (cytosol)
   Genes: HMPREF1032_RS18585

9. trans-pentaprenyltranstransferase (PPTT), EC 2.5.1.90
   Isopentenyl diphosphate + all-trans-Pentaprenyl diphosphate => all-trans-Hexaprenyl diphosphate + Diphosphate  (cytosol)
   Genes: HMPREF1032_RS18585

10. trans-hexaprenyltranstransferase (HEXTT), EC 2.5.1.30
   all-trans-Hexaprenyl diphosphate + Isopentenyl diphosphate => all-trans-Heptaprenyl diphosphate + Diphosphate  (cytosol)
   Genes: HMPREF1032_RS18585 and unknown gene

11. all-trans-Heptaprenyltransferase (HETT), EC 2.5.1.90
   all-trans-Heptaprenyl diphosphate + Isopentenyl diphosphate => all-trans-Octaprenyl diphosphate + Diphosphate  (cytosol)

Genes: HMPREF1032_RS15625, HMPREF1032_RS17330, HMPREF1032_RS18225, HMPREF1032_RS18585, HMPREF1032_RS17340, HMPREF1032_RS08405